# Asthma - Rhinopithecus bieti (black snub-nosed monkey)
KEGG pathway rbb05310
Organism: Rhinopithecus bieti (black snub-nosed monkey) (Eukaryotes > Animals > Mammals > Primates)
Projected from a reference pathway through KEGG orthologs, so not all of it need apply to this organism.
Class: Human Diseases > Immune disease

[Interactions and regulation (reference wiring, genes placed by orthology)]
  CD40LG activates CD40.
  108511997 [IGH] group (108511997 [IGH], 108512001 [IGH], 108519975 [IGH], 108519976 [IGH], 108519983 [IGH], 108519992 [IGH], 108520828 [IGH], 108522153 [IGH], 108524775 [IGH]) binds FCER1A/MS4A2/FCER1G.

[Genes]
  TNF (108520255): tumor necrosis factor isoform X1 [K03156]
  CD40 (108533323): tumor necrosis factor receptor superfamily member 5 isoform X1 [K03160]
  CD40LG (108542673): CD40 ligand [K03161]
  IL3 (108521978): interleukin-3 [K04736]
  IL5 (108529588): interleukin-5 [K05428]
  IL4 (108529583): interleukin-4 isoform X1 [K05430]
  IL9 (108517038): interleukin-9 [K05432]
  IL13 (108529535): interleukin-13 [K05435]
  IL10 (108535116): interleukin-10 [K05443]
  108512973: HLA class II histocompatibility antigen, DM beta chain isoform X1 [K06752]
  108512974: HLA class II histocompatibility antigen, DM alpha chain isoform X1 [K06752]
  108512982: HLA class II histocompatibility antigen, DO beta chain [K06752]
  108512983: HLA class II histocompatibility antigen, DQ beta 1 chain [K06752]
  108512984: HLA class II histocompatibility antigen, DQ alpha 1 chain [K06752]
  108512985: HLA class II histocompatibility antigen, DO alpha chain isoform X1 [K06752]
  108519881: mamu class II histocompatibility antigen, DR alpha chain [K06752]
  108519884: HLA class II histocompatibility antigen, DRB1-13 beta chain isoform X1 [K06752]
  108519885: HLA class II histocompatibility antigen, DR beta 5 chain [K06752]
  108540290: HLA class II histocompatibility antigen, DP beta 1 chain-like [K06752]
  108540291: HLA class II histocompatibility antigen, DP beta 1 chain [K06752]
  108540294: HLA class II histocompatibility antigen, DP alpha 1 chain [K06752]
  108511997: immunoglobulin heavy chain [K06856]
  108512001: immunoglobulin heavy chain [K06856]
  108519975: immunoglobulin heavy chain [K06856]
  108519976: immunoglobulin heavy chain [K06856]
  108519983: immunoglobulin heavy chain [K06856]
  108519992: immunoglobulin heavy chain [K06856]
  108520828: immunoglobulin heavy chain [K06856]
  108522153: immunoglobulin heavy chain [K06856]
  108524775: immunoglobulin heavy chain [K06856]
  FCER1G (108521184): high affinity immunoglobulin epsilon receptor subunit gamma [K07983]
  FCER1A (108531905): high affinity immunoglobulin epsilon receptor subunit alpha [K08089]
  MS4A2 (108541302): high affinity immunoglobulin epsilon receptor subunit beta [K08090]
  PRG2 (108514856): bone marrow proteoglycan [K10786]
  EPX (108521649): eosinophil peroxidase [K10788; EC 1.11.1.7]
  108541407: C-C motif chemokine 11 [K16597]
